Organism: Ananas comosus
Source: MapMan bin assignment (PLAZA 5.0)

Genes assigned to this bin (6):
Aco015446, Aco001438, Aco014168, Aco018759, Aco026626, Aco006701

MapMan bin: Phytohormone action > signalling peptides > NCRP (non-cysteine-rich-peptide) category > DVL/ROT-peptide activity > DVL/RTFL-precursor polypeptide
Identifier: 11.10.1.6.1
Parent bin: Phytohormone action > signalling peptides > NCRP (non-cysteine-rich-peptide) category > DVL/ROT-peptide activity
